Cell wall biosynthesis in Dysgonomonas mossii DSM 22836
Subsystem of AGORA2 Dysgonomonas mossii DSM 22836, a genome-scale metabolic model of Dysgonomonas mossii DSM 22836, version 2.01. It holds 26 reactions and 15 genes.

reaction | equation | compartment | EC | gene rule | PMID
G1PACT: glucosamine-1-phosphate N-acetyltransferase | Acetyl-CoA + D-Glucosamine 1-phosphate → N-Acetyl-D-glucosamine 1-phosphate + Coenzyme A + proton | cytosol | 2.3.1.157 | - | -
PGAMT: phosphoglucosamine mutase | D-Glucosamine 1-phosphate ⇌ D-Glucosamine 6-phosphate | cytosol | 5.4.2.10 | glmM [HMPREF9456_RS13740] | -
TDPDRE: DTDP-4-Dehydrorhamnose 3, 5-Epimerase | dTDP-4-dehydro-6-deoxy-alpha-D-glucose(2-) → dTDP-4-dehydro-6-deoxy-L-mannose(2-) | cytosol | 5.1.3.13 | rfbC [HMPREF9456_RS13190] or rfbC [HMPREF9456_RS06805] | -
TECA5S140: myristoyl-lipoteichoic acid synthesis (n=24), linked, N-acetylglucosamine substituted | Myristoyllipoteichoic acid (n=24), linked, unsubstituted + 24 UDP-N-acetyl-alpha-D-glucosamine(2-) ⇌ 24 proton + Myristoyllipoteichoic acid (n=24), linked, N-acetyl-D-glucosamine + 24 UDP | cytosol | 2.7.8.- | HMPREF9456_RS13210 or HMPREF9456_RS10425 | -
TECA5S160: palmitoyl-lipoteichoic acid synthesis (n=24), linked, N-acetylglucosamine substituted | Palmitoyllipoteichoic acid (n=24), linked, unsubstituted + 24 UDP-N-acetyl-alpha-D-glucosamine(2-) ⇌ 24 proton + Palmitoyllipoteichoic acid (n=24), linked, N-acetyl-D-glucosamine + 24 UDP | cytosol | 2.7.8.- | HMPREF9456_RS10425 or HMPREF9456_RS13210 | -
TECA5S180: stearoyl-lipoteichoic acid synthesis (n=24), linked, N-acetylglucosamine substituted | Stearoyllipoteichoic acid (n=24), linked, unsubstituted + 24 UDP-N-acetyl-alpha-D-glucosamine(2-) ⇌ 24 proton + Stearoyllipoteichoic acid (n=24), linked, N-acetyl-D-glucosamine + 24 UDP | cytosol | 2.7.8.- | HMPREF9456_RS13210 or HMPREF9456_RS10425 | -
TECA5SAI15: anteisopentadecanoyl-lipoteichoic acid synthesis (n=24), linked, N-acetylglucosamine substituted | Anteisopentadecanoyllipoteichoic acid (n=24), linked, unsubstituted + 24 UDP-N-acetyl-alpha-D-glucosamine(2-) ⇌ Anteisopentadecanoyllipoteichoic acid (n=24), linked, N-acetyl-D-glucosamine + 24 proton + 24 UDP | cytosol | 2.7.8.- | HMPREF9456_RS10425 or HMPREF9456_RS13210 | -
TECA5SAI17: anteisoheptadecanoyl-lipoteichoic acid synthesis (n=24), linked, N-acetylglucosamine substituted | Anteisoheptadecanoyllipoteichoic acid (n=24), linked, unsubstituted + 24 UDP-N-acetyl-alpha-D-glucosamine(2-) ⇌ Anteisoheptadecanoyllipoteichoic acid (n=24), linked, N-acetyl-D-glucosamine + 24 proton + 24 UDP | cytosol | 2.7.8.- | HMPREF9456_RS13210 or HMPREF9456_RS10425 | -
TECA5SI14: isotetradecanoyl-lipoteichoic acid synthesis (n=24), linked, N-acetylglucosamine substituted | Isotetradecanoyllipoteichoic acid (n=24), linked, unsubstituted + 24 UDP-N-acetyl-alpha-D-glucosamine(2-) ⇌ 24 proton + Isotetradecanoyllipoteichoic acid (n=24), linked, N-acetyl-D-glucosamine + 24 UDP | cytosol | 2.7.8.- | HMPREF9456_RS10425 or HMPREF9456_RS13210 | -
TECA5SI15: isopentadecanoyl-lipoteichoic acid synthesis (n=24), linked, N-acetylglucosamine substituted | Isopentadecanoyllipoteichoic acid (n=24), linked, unsubstituted + 24 UDP-N-acetyl-alpha-D-glucosamine(2-) ⇌ 24 proton + Isopentadecanoyllipoteichoic acid (n=24), linked, N-acetyl-D-glucosamine + 24 UDP | cytosol | 2.7.8.- | HMPREF9456_RS13210 or HMPREF9456_RS10425 | -
TECA5SI16: isohexadecanoyl-lipoteichoic acid synthesis (n=24), linked, N-acetylglucosamine substituted | Isohexadecanoyllipoteichoic acid (n=24), linked, unsubstituted + 24 UDP-N-acetyl-alpha-D-glucosamine(2-) ⇌ 24 proton + Isohexadecanoyllipoteichoic acid (n=24), linked, N-acetyl-D-glucosamine + 24 UDP | cytosol | 2.7.8.- | HMPREF9456_RS10425 or HMPREF9456_RS13210 | -
TECA5SI17: isoheptadecanoyl-lipoteichoic acid synthesis (n=24), linked, N-acetylglucosamine substituted | Isoheptadecanoyllipoteichoic acid (n=24), linked, unsubstituted + 24 UDP-N-acetyl-alpha-D-glucosamine(2-) ⇌ 24 proton + Isoheptadecanoyllipoteichoic acid (n=24), linked, N-acetyl-D-glucosamine + 24 UDP | cytosol | 2.7.8.- | HMPREF9456_RS10425 or HMPREF9456_RS13210 | -
TEICH45: teichuronic acid n=45 unlinked GalNAc-GlcA repeated | 45 UDP-N-acetyl-D-galactosamine(2-) + 45 UDP-D-glucuronate ⇌ 45 proton + teichuronic acid (GlcA + GalNac, 45 repeating unit) + 45 UDP + 45 UMP | cytosol | - | unknown gene and HMPREF9456_RS10825 and unknown genes and HMPREF9456_RS10600 and unknown gene | -
UAPGR: UDP-N-acetylenolpyruvoylglucosamine reductase | proton + Nicotinamide adenine dinucleotide phosphate - reduced + UDP-N-acetyl-3-O-(1-carboxyvinyl)-D-glucosamine → Nicotinamide adenine dinucleotide phosphate + UDP-N-acetylmuramate | cytosol | 1.1.1.158 | murB [HMPREF9456_RS09190] | -
UAMAS: UDP-N-acetylmuramoyl-L-alanine synthetase | L-alanine + ATP + UDP-N-acetylmuramate → ADP + proton + hydrogenphosphate + UDP-N-acetylmuramoyl-L-alanine | cytosol | 6.3.2.8 | murC [HMPREF9456_RS00435] | -
UAMAGS: UDP-N-acetylmuramoyl-L-alanyl-D-glutamate synthetase | ATP + D-Glutamate + UDP-N-acetylmuramoyl-L-alanine → ADP + proton + hydrogenphosphate + UDP-N-acetylmuramoyl-L-alanyl-D-glutamate | cytosol | 6.3.2.9 | murD [HMPREF9456_RS00420] | -
UAAGDS: UDP-N-acetylmuramoyl-L-alanyl-D-glutamyl-meso-2,6-diaminopimelate synthetase | meso-2,6-Diaminoheptanedioate + ATP + UDP-N-acetylmuramoyl-L-alanyl-D-glutamate → ADP + proton + hydrogenphosphate + UDP-N-acetylmuramoyl-L-alanyl-D-gamma-glutamyl-meso-2,6-diaminopimelate | cytosol | 6.3.2.13 | HMPREF9456_RS00410 | -
UGMDDS: UDP-N-acetylmuramoyl-L-alanyl-D-glutamyl-meso-2,6-diaminopimeloyl-D-alanyl-D-alanine synthetase | D-Alanyl-D-alanine + ATP + UDP-N-acetylmuramoyl-L-alanyl-D-gamma-glutamyl-meso-2,6-diaminopimelate → ADP + proton + hydrogenphosphate + UDP-N-acetylmuramoyl-L-alanyl-D-glutamyl-meso-2,6-diaminopimeloyl-D-alanyl-D-alanine | cytosol | 6.3.2.15 | - | -
PAPPT3: phospho-N-acetylmuramoyl-pentapeptide-transferase (meso-2,6-diaminopimelate) | Undecaprenyl phosphate + UDP-N-acetylmuramoyl-L-alanyl-D-glutamyl-meso-2,6-diaminopimeloyl-D-alanyl-D-alanine → Undecaprenyl-diphospho-N-acetylmuramoyl-L-alanyl-D-glutamyl-meso-2,6-diaminopimeloyl-D-alanyl-D-alanine + UMP | cytosol | 2.7.8.13 | mraY [HMPREF9456_RS00415] | -
UAGPT3: UDP-N-acetylglucosamine-N-acetylmuramyl-(pentapeptide)pyrophosphoryl-undecaprenol N-acetylglucosamine transferase | UDP-N-acetyl-alpha-D-glucosamine(2-) + Undecaprenyl-diphospho-N-acetylmuramoyl-L-alanyl-D-glutamyl-meso-2,6-diaminopimeloyl-D-alanyl-D-alanine → proton + Undecaprenyl-diphospho-N-acetylmuramoyl-(N-acetylglucosamine)-L-ala-D-glu-meso-2,6-diaminopimeloyl-D-ala-D-ala + UDP | cytosol | 2.4.1.227 | murG [HMPREF9456_RS00430] | -
PEPGLY: Peptidoglycan subunit synthesis | Peptidoglycan polymer (n-1 subunits) + proton + Undecaprenyl-diphospho-N-acetylmuramoyl-(N-acetylglucosamine)-L-ala-D-glu-meso-2,6-diaminopimeloyl-D-ala-D-ala → Peptidoglycan polymer (n subunits) + Carbon dioxide + Undecaprenyl diphosphate | cytosol | - | pbpC [HMPREF9456_RS02175] | -
UDCPDP: undecaprenyl-diphosphatase | Water + Undecaprenyl diphosphate → proton + hydrogenphosphate + Undecaprenyl phosphate | cytosol | 3.6.1.27 | HMPREF9456_RS02385 | -
ACGAMT: UDP-N-acetylglucosamine:undecaprenylphosphate N-acetylglucosamine -1-phosphate transferase | UDP-N-acetyl-alpha-D-glucosamine(2-) + Undecaprenyl phosphate → UMP + Undecaprenyl diphospho N-acetyl-glucosamine | cytosol | 2.7.8.33 | HMPREF9456_RS10425 or HMPREF9456_RS13210 | -
PAPPT2: phospho-N-acetylmuramoyl-pentapeptide-transferase (gamma-glutamate) | UDP-N-acetylmuramoyl-L-alanyl-gamma-D-glutamyl-L-lysyl-D-alanyl-D-alanine + Undecaprenyl phosphate → Undecaprenyl-diphospho-N-acetylmuramoyl-L-alanyl-gamma-D-glutamyl-L-lysyl-D-alanyl-D-alanine + UMP | cytosol | 2.7.8.13 | mraY [HMPREF9456_RS00415] | -
UAGPT2: UDP-N-acetylglucosamine-N-acetylmuramyl-(pentapeptide)pyrophosphoryl-undecaprenol N-acetylglucosamine transferase | Undecaprenyl-diphospho-N-acetylmuramoyl-L-alanyl-gamma-D-glutamyl-L-lysyl-D-alanyl-D-alanine + UDP-N-acetyl-alpha-D-glucosamine(2-) → proton + Undecaprenyl-diphospho-N-acetylmuramoyl-(N-acetylglucosamine)-L-alanyl-gamma-D-glutamyl-L-lysyl-D-alanyl-D-alanine + UDP | cytosol | 2.4.1.227 | murG [HMPREF9456_RS00430] | -
UDCPDPS: Undecaprenyl diphosphate synthase | Farnesyl diphosphate + 8 Isopentenyl diphosphate → 8 Diphosphate + Undecaprenyl diphosphate | cytosol | 2.5.1.31 | HMPREF9456_RS12230 | -

Genes: HMPREF9456_RS10425, HMPREF9456_RS13210, mraY, pbpC, glmM, rfbC, HMPREF9456_RS10825, HMPREF9456_RS10600, HMPREF9456_RS00410, murG, murD, murC, murB, HMPREF9456_RS02385, HMPREF9456_RS12230